A KEGG organism pathway
Organism: Nocardia farcinica IFM 10152 (Prokaryotes > Bacteria > Actinomycetota > Nocardia)
Projected from a reference pathway through KEGG orthologs, so not all of it need apply to this organism.

[Reactions]
* Obtusifoliol => 4alpha-Methyl-5alpha-ergosta-8,14,24(28)-trien-3beta-ol. Obtusifoliol + 3 [Reduced NADPH---hemoprotein reductase] + 3 Oxygen <=> 4alpha-Methyl-5alpha-ergosta-8,14,24(28)-trien-3beta-ol + Formate + 3 [Oxidized NADPH---hemoprotein reductase] + 4 H2O (R05731, EC 1.14.14.154). Catalysed by sterol 14alpha-demethylase: cyp51 (NFA_25890).
* Lanosterol => 4,4-Dimethyl-5alpha-cholesta-8,14,24-trien-3beta-ol. Lanosterol + 3 [Reduced NADPH---hemoprotein reductase] + 3 Oxygen <=> 4,4-Dimethyl-5alpha-cholesta-8,14,24-trien-3beta-ol + Formate + 3 [Oxidized NADPH---hemoprotein reductase] + 4 H2O (R05640, EC 1.14.14.154). Catalysed by sterol 14alpha-demethylase: cyp51.
* Lanosterol => 4,4-Dimethyl-5alpha-cholesta-8,14,24-trien-3beta-ol. Lanosterol + 6 Reduced ferredoxin + 6 H+ + 3 Oxygen <=> 4,4-Dimethyl-5alpha-cholesta-8,14,24-trien-3beta-ol + Formate + 6 Oxidized ferredoxin + 4 H2O (R12323, EC 1.14.15.36). Catalysed by sterol 14alpha-demethylase: cyp51.

Name of this pathway: Steroid biosynthesis - Nocardia farcinica IFM 10152
KEGG pathway nfa00100
Class: Metabolism > Lipid metabolism
